Organism: Mus musculus
Source: Rat Genome Database disease ontology annotations
Evidence codes: ISO sequence orthology

Genes annotated directly (3):
- Cp (ceruloplasmin): ISO from CTD PMID:12514262
- Sod1 (superoxide dismutase 1, soluble): ISO from CTD PMID:12514262; ISO PMID:15337829
- Ccs (copper chaperone for superoxide dismutase): ISO from CTD PMID:12514262

Further genes annotated to more specific terms (206):
Abcb11, Abcd4, Agt, Agxt, Ahcy, Aire, Alb, Alpl, Amn, Apoa1, Apob, Apoe, App, Arx, Atp1a1, Atp1a2, Atp6v0a4, Atp7a, Avp, Baat, Bche, Bco1, Bglap, Bmp4, Btd,
Btg1, C1qa, Ca14, Ca2, Calr, Casp1, Casr, Cat, Cblif, Cbs, Ccl2, Ccn6, Cd40, Cd40lg, Cdk13, Cfl1, Clcn5, Cldn16, Cldn19, Cnnm2, Col17a1, Cox4i1, Crp, Cryba1, Cst3,
Cth, Ctns, Cubn, Cxcl1, Cxcl3, Cxcl5, Cyp19a1, Cyp1a1, Cyp1a2, Cyp24a1, Cyp26a1, Cyp27b1, Cyp2c38, Cyp2c52-ps, Cyp2r1, Des, Dgat1, Dhcr7, Dhfr, Dmp1, Dnmt1, Dnmt3l, Dstyk, Dyrk1a, Ece1,
Echs1, Ednra, Egf, Enpp1, Ercc6, F10, F12, F2, F7, F8, Fah, Fam20c, Fbn1, Fgf23, Fn1, Fos, Fut2, Fxyd2, G6pdx, Gatm, Gc, Gfap, Gldc, Gm25541, Gnb2,
Gnmt, Gpx1, Gpx3, Gria1, Grin2a, Grin2b, Gsr, Gulo, Hamp, Hcfc1, Hfe, Hlcs, Hmgcr, Hp, Icam1, Igf1, Il1b, Il6, Insig2, Insr, Ireb2, Itga2, Kat5, Kras, Krtap10-23,
Ldlr, Lipc, Lmbrd1, Lrat, Lrba, Lrp2, Mb, Mbd2, Mepe, Mmachc, Mmadhc, Mmp9, Mpo, mt-Cytb, Mthfr, Mtr, Mtrr, Mybpc3, Nadsyn1, Ngf, Nppb, Nr4a2, Nsf, Ocrl, Parp1,
Per3, Phex, Pkhd1, Pla2g6, Polg, Pomc, Pon1, Prdx1, Pten, Ptgs2, Pth, Pth1r, Ptpn11, Pycard, Qprt, Rbp4, Retn, Rragd, Slc11a2, Slc19a2, Slc30a2, Slc30a3, Slc34a1, Slc34a3, Slc39a13,
Slc39a4, Slc46a1, Slc4a1, Slfn14, Snrnp200, Sod2, Sox5, Srd5a3, Srebf2, Sult2a1, Tars2, Tbce, Tcn2, Tenm4, Tfrc, Tgm1, Thap11, Timp1, Tkt, Tln1, Tmprss6, Tnf, Trf, Trpm6, Trpm7,
Tsen54, Ttpa, Unc93b1, Vcam1, Vdr, Wdr72

Disease: nutritional deficiency disease
A nutrition disease that is characterized by deficiency of a nutritional element, such as a vitamin, mineral, carbohydrate, protein, fat, or general energy content.
Identifier: DOID:5113
Synonyms: deficiency disease; deficiency diseases
Parent terms: is a Malnutrition
Child terms with annotated genes: Keshan disease (3); biotin deficiency (1); primary hypomagnesemia (13); iron deficiency anemia (40); protein-energy malnutrition (5); Zinc Deficiency (7); Avitaminosis (148); Protein Deficiency (10); Potassium Deficiency (2)
